Pathway: Glycerophospholipid metabolism - Lacinutrix neustonica
KEGG pathway lnu00564
Organism: Lacinutrix neustonica (Prokaryotes > Bacteria > Bacteroidota > Lacinutrix)
Projected from a reference pathway through KEGG orthologs, so not all of it need apply to this organism.
Class: Metabolism > Lipid metabolism

Phosphatidylethanolamine (PE) biosynthesis, PA => PS => PE (module M00093, partly present)
Step 1: Phosphatidate => CDP-diacylglycerol. CTP + Phosphatidate <=> Diphosphate + CDP-diacylglycerol (R01799, EC 2.7.7.41). Catalysed by phosphatidate cytidylyltransferase: N7U66_07850.
Step 2: CDP-diacylglycerol => Phosphatidylserine. Reaction R01800. No gene is listed for this step.
Step 3: Phosphatidylserine => Phosphatidylethanolamine. Phosphatidylserine <=> Phosphatidylethanolamine + CO2 (R02055, EC 4.1.1.65). Catalysed by phosphatidylserine decarboxylase: N7U66_01645, N7U66_01650, N7U66_07855.

Further reactions
  1,2-Diacyl-sn-glycerol => Phosphatidate. ATP + 1,2-Diacyl-sn-glycerol <=> ADP + Phosphatidate (R02240, EC 2.7.1.107). Catalysed by diacylglycerol kinase (ATP): N7U66_03180.
  sn-Glycero-3-phosphocholine => sn-Glycerol 3-phosphate + Choline. sn-Glycero-3-phosphocholine + H2O <=> Choline + sn-Glycerol 3-phosphate (R01030, EC 3.1.4.46). Catalysed by glycerophosphoryl diester phosphodiesterase: N7U66_05990, N7U66_15835.
  sn-Glycerol 3-phosphate <=> Glycerone phosphate. sn-Glycerol 3-phosphate + NAD+ <=> Glycerone phosphate + NADH + H+ (R00842, EC 1.1.1.94). Catalysed by glycerol-3-phosphate dehydrogenase (NAD(P)+): N7U66_11575.
  1-Acyl-sn-glycerol 3-phosphate => Phosphatidate. Phosphatidate + CoA <=> 1-Acyl-sn-glycerol 3-phosphate + Acyl-CoA (R02241, EC 2.3.1.51). Catalysed by 1-acyl-sn-glycerol-3-phosphate acyltransferase: N7U66_13295, N7U66_13615.
  sn-Glycerol 3-phosphate <=> Glycerone phosphate. sn-Glycerol 3-phosphate + NADP+ <=> Glycerone phosphate + NADPH + H+ (R00844, EC 1.1.1.94). Catalysed by glycerol-3-phosphate dehydrogenase (NAD(P)+): N7U66_11575.
  sn-Glycero-3-phosphoethanolamine => Ethanolamine + sn-Glycerol 3-phosphate. sn-Glycero-3-phosphoethanolamine + H2O <=> Ethanolamine + sn-Glycerol 3-phosphate (R01470, EC 3.1.4.46). Catalysed by glycerophosphoryl diester phosphodiesterase: N7U66_05990, N7U66_15835.
  CDP-diacylglycerol => Phosphatidylglycerophosphate. CDP-diacylglycerol + sn-Glycerol 3-phosphate <=> CMP + Phosphatidylglycerophosphate (R01801, EC 2.7.8.5). Catalysed by CDP-diacylglycerol---glycerol-3-phosphate 3-phosphatidyltransferase: N7U66_03705.
  Phosphatidylglycerol => Cardiolipin. 2 Phosphatidylglycerol <=> Cardiolipin + Glycerol (R07390, EC 2.7.8.-). Catalysed by cardiolipin synthase A/B: N7U66_20130.
